# Sulfur relay system - Halomonas cupida
KEGG pathway hck04122
Organism: Halomonas cupida (Prokaryotes > Bacteria > other Gammaproteobacteria > Halomonas)
The steps and any description are KEGG's general ones. This genome's genes are matched to them by orthology.
Class: Genetic Information Processing > Folding, sorting and degradation

[Interactions and regulation (reference wiring, genes placed by orthology)]
  MRB56_19405 [iscS] activates MRB56_10490 [TST]/MRB56_14040 [TST]/MRB56_17520 [TST].
  MRB56_19405 [iscS] activates tusA/MRB56_04270 [tusA].
  tusA/MRB56_04270 [tusA] activates tusD.
  tusD activates tusC and MRB56_10900 [tusE].
  MRB56_10900 [tusE] activates mnmA by binding.
  MRB56_19405 [iscS] activates moeB/MRB56_22180 [moeZR].
  tusB activates tusC.
  MRB56_19405 [iscS] activates thiI.

[Genes]
  MRB56_19405: aminotransferase class V-fold PLP-dependent enzyme [K04487; EC 2.8.1.7]
  MRB56_10490: sulfurtransferase [K01011; EC 2.8.1.1, 2.8.1.2]
  MRB56_14040: sulfurtransferase [K01011; EC 2.8.1.1, 2.8.1.2]
  MRB56_17520: sulfurtransferase [K01011; EC 2.8.1.1, 2.8.1.2]
  MRB56_04270: sulfurtransferase TusA family protein [K04085; EC 2.8.1.-]
  tusA (MRB56_17060): (GenBank) sulfurtransferase TusA [K04085; EC 2.8.1.-]
  tusB (MRB56_10895): (GenBank) sulfurtransferase complex subunit TusB [K07237]
  tusC (MRB56_10890): (GenBank) sulfurtransferase complex subunit TusC [K07236]
  tusD (MRB56_10885): (GenBank) sulfurtransferase complex subunit TusD [K07235; EC 2.8.1.-]
  MRB56_10900: TusE/DsrC/DsvC family sulfur relay protein [K11179; EC 2.8.1.-]
  mnmA (MRB56_16675): (GenBank) tRNA 2-thiouridine(34) synthase MnmA [K00566; EC 2.8.1.13]
  moaE (MRB56_12925): (GenBank) molybdopterin synthase catalytic subunit MoaE [K03635; EC 2.8.1.12]
  moaA (MRB56_12920): (GenBank) GTP 3',8-cyclase MoaA [K03639; EC 4.1.99.22]
  moeB (MRB56_08440): (GenBank) molybdopterin-synthase adenylyltransferase MoeB [K21029; EC 2.7.7.80]
  MRB56_22180: ThiF family adenylyltransferase [K21147; EC 2.7.7.80, 2.7.7.-, 2.8.1.11, 2.8.1.-]
  moaC (MRB56_12930): (GenBank) cyclic pyranopterin monophosphate synthase MoaC [K03637; EC 4.6.1.17]
  moaB (MRB56_10915): (GenBank) molybdenum cofactor biosynthesis protein B [K03638; EC 2.7.7.75]
  moaB (MRB56_13360): (GenBank) molybdenum cofactor biosynthesis protein B [K03638; EC 2.7.7.75]
  thiI (MRB56_10525): (GenBank) tRNA 4-thiouridine(8) synthase ThiI [K03151; EC 2.8.1.4]
  thiS (MRB56_00695): (GenBank) sulfur carrier protein ThiS [K03154]
